MapMan bin: Protein biosynthesis > organelle machinery > plastidial ribosome > plastidial ribosome-associated proteins
Species: Chara braunii
Database: MapMan bin assignment (PLAZA 5.0)
Identifier: 17.7.2.3
Parent bin: Protein biosynthesis > organelle machinery > plastidial ribosome
Child terms with annotated genes: Protein biosynthesis > organelle machinery > plastidial ribosome > plastidial ribosome-associated proteins > hibernation-promoting factor (PSRP1) (1); Protein biosynthesis > organelle machinery > plastidial ribosome > plastidial ribosome-associated proteins > ribosome biogenesis factor (PAC) (1); Protein biosynthesis > organelle machinery > plastidial ribosome > plastidial ribosome-associated proteins > ribosome biogenesis factor (RsgA) (1); Protein biosynthesis > organelle machinery > plastidial ribosome > plastidial ribosome-associated proteins > ribosome biogenesis factor (CGL20) (1); Protein biosynthesis > organelle machinery > plastidial ribosome > plastidial ribosome-associated proteins > ribosome biogenesis factor (RBF1) (1); Protein biosynthesis > organelle machinery > plastidial ribosome > plastidial ribosome-associated proteins > ribosome biogenesis GTPase (RgbA) (1)

Protein biosynthesis > organelle machinery > plastidial ribosome > plastidial ribosome-associated proteins > hibernation-promoting factor (PSRP1) (1):
CBR_g44535

Protein biosynthesis > organelle machinery > plastidial ribosome > plastidial ribosome-associated proteins > ribosome biogenesis factor (PAC) (1):
CBR_g23747

Protein biosynthesis > organelle machinery > plastidial ribosome > plastidial ribosome-associated proteins > ribosome biogenesis factor (RsgA) (1):
CBR_g49528

Protein biosynthesis > organelle machinery > plastidial ribosome > plastidial ribosome-associated proteins > ribosome biogenesis factor (CGL20) (1):
CBR_g48216

Protein biosynthesis > organelle machinery > plastidial ribosome > plastidial ribosome-associated proteins > ribosome biogenesis factor (RBF1) (1):
CBR_g38914

Protein biosynthesis > organelle machinery > plastidial ribosome > plastidial ribosome-associated proteins > ribosome biogenesis GTPase (RgbA) (1):
CBR_g41288
